Protoheme biosynthesis in Dufourea novaeangliae

Class: Porphyrin-containing compound metabolism. Proteins placed by automatic annotation (unreviewed entries).

Sub-pathway: protoheme from protoporphyrin-IX
Step 1 of 1: protoporphyrin ferrochelatase (EC 4.98.1.1). Genes: WN55_04818 (A0A154P178)
  heme b + 2 H(+) = protoporphyrin IX + Fe(2+) [RHEA:22584]
